Pathway: Propanoate metabolism - Ipomoea triloba (trilobed morning glory)
KEGG pathway itr00640
Organism: Ipomoea triloba (trilobed morning glory) (Eukaryotes > Plants > Eudicots > Morning-glory family)
Derived from the reference map by orthology, which does not show that the pathway is active here.
Class: Metabolism > Carbohydrate metabolism

[Malonate semialdehyde pathway, propanoyl-CoA => acetyl-CoA (module M00013, partly present)]
1. Propanoyl-CoA <=> Propenoyl-CoA. Propanoyl-CoA + Oxygen <=> Propenoyl-CoA + Hydrogen peroxide (R12356, EC 1.3.3.6). Catalysed by acyl-CoA oxidase: 116007505, 116009892, 116010322, 116025138, 116025172, 116013420, 115998716, 116013746, 116027515, 116030062.
2. Propenoyl-CoA <=> 3-Hydroxypropionyl-CoA. 3-Hydroxypropionyl-CoA <=> Propenoyl-CoA + H2O (R03045, EC 4.2.1.17). Catalysed by enoyl-CoA hydratase: 116016336.
3. 3-Hydroxypropionyl-CoA => 3-Hydroxypropanoate. 3-Hydroxypropanoate + CoA <=> 3-Hydroxypropionyl-CoA + H2O (R03158, EC 3.1.2.4). Catalysed by 3-hydroxyisobutyryl-CoA hydrolase: 116030229, 116030230, 116017416, 116005502, 116011468, 116000289.
4. 3-Hydroxypropanoate <=> 3-Oxopropanoate. 3-Hydroxypropanoate + NAD+ <=> 3-Oxopropanoate + NADH + H+ (R01608, EC 1.1.1.59). Catalysed by 3-hydroxyisobutyrate/3-hydroxypropionate dehydrogenase: 116031380.
5. 3-Oxopropanoate => Acetyl-CoA. 3-Oxopropanoate + CoA + NAD+ <=> Acetyl-CoA + CO2 + NADH + H+ (R00705, EC 1.2.1.18, 1.2.1.27). Catalysed by malonate-semialdehyde dehydrogenase (acetylating) / methylmalonate-semialdehyde dehydrogenase: 116033693, 116029472. Alternatively: 3-Oxopropanoate + CoA + NADP+ <=> Acetyl-CoA + CO2 + NADPH + H+ (R00706, EC 1.2.1.18). Catalysed by malonate-semialdehyde dehydrogenase (acetylating) / methylmalonate-semialdehyde dehydrogenase: 116033693, 116029472.

[Further reactions]
* Propanoyl-CoA <=> Propionyladenylate. Propionyladenylate + CoA <=> AMP + Propanoyl-CoA (R00926, EC 6.2.1.1). Catalysed by acetyl-CoA synthetase: 116004569.
* Propionyladenylate <=> Propanoate. ATP + Propanoate <=> Diphosphate + Propionyladenylate (R01354, EC 6.2.1.1). Catalysed by acetyl-CoA synthetase: 116004569.
* Thiamin diphosphate + 2-Oxobutanoate => 2-(alpha-Hydroxypropyl)thiamine diphosphate. 2-Oxobutanoate + Thiamin diphosphate <=> 2-(alpha-Hydroxypropyl)thiamine diphosphate + CO2 (R10996, EC 1.2.4.4). Catalysed by 2-oxoisovalerate dehydrogenase E1 component subunit alpha: 116012752, 116028332; 2-oxoisovalerate dehydrogenase E1 component subunit beta: 116024021.
* 2-(alpha-Hydroxypropyl)thiamine diphosphate + Enzyme N6-(lipoyl)lysine <=> Enzyme N6-(S-propyldihydrolipoyl)lysine + Thiamin diphosphate (R10997, EC 1.2.4.4). Catalysed by 2-oxoisovalerate dehydrogenase E1 component subunit alpha: 116012752, 116028332; 2-oxoisovalerate dehydrogenase E1 component subunit beta: 116024021.
* Enzyme N6-(S-propyldihydrolipoyl)lysine => Enzyme N6-(dihydrolipoyl)lysine + Propanoyl-CoA. Propanoyl-CoA + Enzyme N6-(dihydrolipoyl)lysine <=> CoA + Enzyme N6-(S-propyldihydrolipoyl)lysine (R10998, EC 2.3.1.168). Catalysed by 2-oxoisovalerate dehydrogenase E2 component (dihydrolipoyl transacylase): 116017142.
* Enzyme N6-(dihydrolipoyl)lysine => Enzyme N6-(lipoyl)lysine. Enzyme N6-(dihydrolipoyl)lysine + NAD+ <=> Enzyme N6-(lipoyl)lysine + NADH + H+ (R07618, EC 1.8.1.4). Catalysed by dihydrolipoyl dehydrogenase: 116002050, 116002052, 116002053, 116033581, 116007436, 116028016, 116001576, 116001578.
* Acetyl-CoA => Malonyl-CoA. ATP + Acetyl-CoA + HCO3- <=> ADP + Orthophosphate + Malonyl-CoA (R00742, EC 6.4.1.2). Catalysed by acetyl-CoA carboxylase, biotin carboxylase subunit: 115997120; acetyl-CoA carboxylase carboxyl transferase subunit alpha: 115998979, 115998980; acetyl-CoA carboxylase carboxyl transferase subunit beta: accD (36951162); acetyl-CoA carboxylase biotin carboxyl carrier protein: 116003813, 116022027, 116010695; acetyl-CoA carboxylase / biotin carboxylase 1: 116022366.
* Malonyl-CoA => Acetyl-CoA. Malonyl-CoA <=> Acetyl-CoA + CO2 (R00233, EC 4.1.1.9). Catalysed by malonyl-CoA decarboxylase: 116028761.
* (S)-Methylmalonate semialdehyde => Propanoyl-CoA. (S)-Methylmalonate semialdehyde + CoA + NAD+ <=> Propanoyl-CoA + CO2 + NADH + H+ (R00935, EC 1.2.1.27). Catalysed by malonate-semialdehyde dehydrogenase (acetylating) / methylmalonate-semialdehyde dehydrogenase: 116033693, 116029472.
* Succinate <=> Succinyl-CoA. GTP + Succinate + CoA <=> GDP + Orthophosphate + Succinyl-CoA (R00432, EC 6.2.1.4). Catalysed by succinyl-CoA synthetase alpha subunit: 115995605, 116014380, 116016297; succinyl-CoA synthetase beta subunit: 116025766, 116014957.
* 2-Hydroxybutanoic acid <=> 2-Oxobutanoate. 2-Hydroxybutanoic acid + NAD+ <=> 2-Oxobutanoate + NADH + H+ (R01000, EC 1.1.1.27). Catalysed by L-lactate dehydrogenase: 115997566, 116028094, 116028321.
